A KEGG organism pathway
Organism: Yersinia entomophaga (Prokaryotes > Bacteria > Enterobacteria > Yersinia)
Projected from a reference pathway through KEGG orthologs, so not all of it need apply to this organism.

[Reaction sequence 1]
1) 5-Phospho-alpha-D-ribose 1-diphosphate + L-Glutamine => 5-Phosphoribosylamine. 5-Phosphoribosylamine + Diphosphate + L-Glutamate <=> L-Glutamine + 5-Phospho-alpha-D-ribose 1-diphosphate + H2O (R01072, EC 2.4.2.14). Catalysed by amidophosphoribosyltransferase: PL78_16530.
2) 5-Phosphoribosylamine => 5'-Phosphoribosylglycinamide. ATP + 5-Phosphoribosylamine + Glycine <=> ADP + Orthophosphate + 5'-Phosphoribosylglycinamide (R04144, EC 6.3.4.13). Catalysed by phosphoribosylamine---glycine ligase: PL78_06795.
3) 5'-Phosphoribosylglycinamide => 5'-Phosphoribosyl-N-formylglycinamide. 10-Formyltetrahydrofolate + 5'-Phosphoribosylglycinamide <=> Tetrahydrofolate + 5'-Phosphoribosyl-N-formylglycinamide (R04325, EC 2.1.2.2). Catalysed by phosphoribosylglycinamide formyltransferase 1: purN (PL78_15720). Alternatively: Formate + ATP + 5'-Phosphoribosylglycinamide <=> ADP + Orthophosphate + 5'-Phosphoribosyl-N-formylglycinamide (R06974, EC 6.3.1.21). Catalysed by phosphoribosylglycinamide formyltransferase 2: PL78_18655.
4) 5'-Phosphoribosyl-N-formylglycinamide => 2-(Formamido)-N1-(5'-phosphoribosyl)acetamidine. ATP + 5'-Phosphoribosyl-N-formylglycinamide + L-Glutamine + H2O <=> ADP + Orthophosphate + 2-(Formamido)-N1-(5'-phosphoribosyl)acetamidine + L-Glutamate (R04463, EC 6.3.5.3). Catalysed by phosphoribosylformylglycinamidine synthase: PL78_15335.
5) 2-(Formamido)-N1-(5'-phosphoribosyl)acetamidine => Aminoimidazole ribotide. ATP + 2-(Formamido)-N1-(5'-phosphoribosyl)acetamidine <=> ADP + Orthophosphate + Aminoimidazole ribotide (R04208, EC 6.3.3.1). Catalysed by phosphoribosylformylglycinamidine cyclo-ligase: PL78_15725.
6) Aminoimidazole ribotide => 5-Carboxyamino-1-(5-phospho-D-ribosyl)imidazole. ATP + Aminoimidazole ribotide + HCO3- <=> ADP + Orthophosphate + 5-Carboxyamino-1-(5-phospho-D-ribosyl)imidazole (R07404, EC 6.3.4.18). Catalysed by 5-(carboxyamino)imidazole ribonucleotide synthase: PL78_00840.
7) 5-Carboxyamino-1-(5-phospho-D-ribosyl)imidazole <=> 1-(5-Phospho-D-ribosyl)-5-amino-4-imidazolecarboxylate (R07405, EC 5.4.99.18). Catalysed by 5-(carboxyamino)imidazole ribonucleotide mutase: purE (PL78_00845).
8) 1-(5-Phospho-D-ribosyl)-5-amino-4-imidazolecarboxylate <=> 1-(5'-Phosphoribosyl)-5-amino-4-(N-succinocarboxamide)-imidazole. ATP + 1-(5-Phospho-D-ribosyl)-5-amino-4-imidazolecarboxylate + L-Aspartate <=> ADP + Orthophosphate + 1-(5'-Phosphoribosyl)-5-amino-4-(N-succinocarboxamide)-imidazole (R04591, EC 6.3.2.6). Catalysed by phosphoribosylaminoimidazole-succinocarboxamide synthase: PL78_15780.
9) 1-(5'-Phosphoribosyl)-5-amino-4-(N-succinocarboxamide)-imidazole <=> 1-(5'-Phosphoribosyl)-5-amino-4-imidazolecarboxamide. 1-(5'-Phosphoribosyl)-5-amino-4-(N-succinocarboxamide)-imidazole <=> Fumarate + 1-(5'-Phosphoribosyl)-5-amino-4-imidazolecarboxamide (R04559, EC 4.3.2.2). Catalysed by adenylosuccinate lyase: PL78_03265.
10) 1-(5'-Phosphoribosyl)-5-amino-4-imidazolecarboxamide => 1-(5'-Phosphoribosyl)-5-formamido-4-imidazolecarboxamide. 10-Formyltetrahydrofolate + 1-(5'-Phosphoribosyl)-5-amino-4-imidazolecarboxamide <=> Tetrahydrofolate + 1-(5'-Phosphoribosyl)-5-formamido-4-imidazolecarboxamide (R04560, EC 2.1.2.3). Catalysed by phosphoribosylaminoimidazolecarboxamide formyltransferase / IMP cyclohydrolase: purH (PL78_06790).
11) 1-(5'-Phosphoribosyl)-5-formamido-4-imidazolecarboxamide <=> IMP. IMP + H2O <=> 1-(5'-Phosphoribosyl)-5-formamido-4-imidazolecarboxamide (R01127, EC 3.5.4.10). Catalysed by phosphoribosylaminoimidazolecarboxamide formyltransferase / IMP cyclohydrolase: purH.

[Reaction sequence 2]
1) IMP => Xanthosine 5'-phosphate. IMP + NAD+ + H2O <=> Xanthosine 5'-phosphate + NADH + H+ (R01130, EC 1.1.1.205). Catalysed by IMP dehydrogenase: PL78_15570.
2) Xanthosine 5'-phosphate => GMP. ATP + Xanthosine 5'-phosphate + Ammonia <=> AMP + Diphosphate + GMP (R01230, EC 6.3.5.2). Catalysed by GMP synthase (glutamine-hydrolysing): guaA (PL78_15575). Alternatively: ATP + Xanthosine 5'-phosphate + L-Glutamine + H2O <=> AMP + Diphosphate + GMP + L-Glutamate (R01231, EC 6.3.5.2). Catalysed by GMP synthase (glutamine-hydrolysing): guaA.
3) GMP <=> GDP. ATP + GMP <=> ADP + GDP (R00332, EC 2.7.4.8). Catalysed by guanylate kinase: PL78_08090.
4) GDP <=> GTP. ATP + GDP <=> ADP + GTP (R00330, EC 2.7.4.6). Catalysed by nucleoside-diphosphate kinase: PL78_15510.

[Reaction sequence 3]
1) IMP => N6-(1,2-Dicarboxyethyl)-AMP. GTP + IMP + L-Aspartate <=> GDP + Orthophosphate + N6-(1,2-Dicarboxyethyl)-AMP (R01135, EC 6.3.4.4). Catalysed by adenylosuccinate synthase: PL78_12805.
2) N6-(1,2-Dicarboxyethyl)-AMP => AMP. N6-(1,2-Dicarboxyethyl)-AMP <=> Fumarate + AMP (R01083, EC 4.3.2.2). Catalysed by adenylosuccinate lyase: PL78_03265.
3) AMP <=> ADP. ATP + AMP <=> 2 ADP (R00127, EC 2.7.4.3). Catalysed by adenylate kinase: adk (PL78_00670).
4) ADP <=> ATP. ATP + NDP <=> ADP + Nucleoside triphosphate (R00331, EC 2.7.4.6). Catalysed by nucleoside-diphosphate kinase: PL78_15510.

[Reaction sequence 4]
1) ADP => dADP. dADP + Thioredoxin disulfide + H2O <=> Thioredoxin + ADP (R02017, EC 1.17.4.1). Catalysed by ribonucleoside-diphosphate reductase alpha chain: PL78_14930, PL78_16875; ribonucleoside-diphosphate reductase beta chain: PL78_14925, PL78_16870.
2) dADP <=> dATP. ATP + dADP <=> ADP + dATP (R01137, EC 2.7.4.6). Catalysed by nucleoside-diphosphate kinase: PL78_15510.
3) New starting compound: GDP => dGDP. dGDP + Thioredoxin disulfide + H2O <=> GDP + Thioredoxin (R02019, EC 1.17.4.1). Catalysed by ribonucleoside-diphosphate reductase alpha chain: PL78_14930, PL78_16875; ribonucleoside-diphosphate reductase beta chain: PL78_14925, PL78_16870.
4) dGDP <=> dGTP. ATP + dGDP <=> ADP + dGTP (R01857, EC 2.7.4.6). Catalysed by nucleoside-diphosphate kinase: PL78_15510.
5) New starting compound: CDP => dCDP. dCDP + Thioredoxin disulfide + H2O <=> Thioredoxin + CDP (R02024, EC 1.17.4.1). Catalysed by ribonucleoside-diphosphate reductase alpha chain: PL78_14930, PL78_16875; ribonucleoside-diphosphate reductase beta chain: PL78_14925, PL78_16870.
6) dCDP => dCTP. ATP + dCDP <=> ADP + dCTP (R02326, EC 2.7.4.6). Catalysed by nucleoside-diphosphate kinase: PL78_15510.
7) New starting compound: UDP => dUDP. dUDP + Thioredoxin disulfide + H2O <=> Thioredoxin + UDP (R02018, EC 1.17.4.1). Catalysed by ribonucleoside-diphosphate reductase alpha chain: PL78_14930, PL78_16875; ribonucleoside-diphosphate reductase beta chain: PL78_14925, PL78_16870.
8) dUDP => dUTP. ATP + dUDP <=> ADP + dUTP (R02331, EC 2.7.4.6). Catalysed by nucleoside-diphosphate kinase: PL78_15510.

[Reaction sequence 5 (genes listed for only part of it)]
1) AMP => IMP. Reaction R00181. No gene is listed for this step.
2) IMP => Inosine. IMP + H2O <=> Inosine + Orthophosphate (R01126, EC 3.1.3.5, 3.1.3.-). Catalysed by 5'-nucleotidase: PL78_01255; 5'/3'-nucleotidase: surE (PL78_14460); 5'-nucleotidase / UDP-sugar diphosphatase: ushA (PL78_00780); GMP/IMP 5'-nucleotidase: PL78_11655.
3) From the substrate of step 1: AMP => Adenosine. AMP + H2O <=> Adenosine + Orthophosphate (R00183, EC 3.1.3.5). Catalysed by 5'-nucleotidase: PL78_01255; 5'/3'-nucleotidase: surE; 5'-nucleotidase / UDP-sugar diphosphatase: ushA.
4) Adenosine => Inosine. Adenosine + H2O <=> Inosine + Ammonia (R01560, EC 3.5.4.4). Catalysed by adenosine deaminase: PL78_05170; purine-nucleoside/S-methyl-5'-thioadenosine phosphorylase / adenosine deaminase: PL78_14800.
5) Inosine <=> Hypoxanthine. Inosine + Orthophosphate <=> Hypoxanthine + alpha-D-Ribose 1-phosphate (R01863, EC 2.4.2.1). Catalysed by purine-nucleoside phosphorylase: deoD (PL78_13575); purine-nucleoside/S-methyl-5'-thioadenosine phosphorylase / adenosine deaminase: PL78_14800; purine/pyrimidine-nucleoside phosphorylase: PL78_06515.
6) Hypoxanthine => Xanthine. Reaction R01768 or R01769. No gene is listed for this step.
7) Xanthine => Urate. Reaction R02103 or R02107. No gene is listed for this step.

[Reaction sequence 6 (genes listed for only part of it)]
1) GMP => Guanosine. GMP + H2O <=> Guanosine + Orthophosphate (R01227, EC 3.1.3.5, 3.1.3.-). Catalysed by 5'-nucleotidase: PL78_01255; 5'/3'-nucleotidase: surE; 5'-nucleotidase / UDP-sugar diphosphatase: ushA; GMP/IMP 5'-nucleotidase: PL78_11655.
2) Guanosine <=> Guanine. Guanosine + Orthophosphate <=> Guanine + alpha-D-Ribose 1-phosphate (R02147, EC 2.4.2.1). Catalysed by purine-nucleoside phosphorylase: deoD; purine-nucleoside/S-methyl-5'-thioadenosine phosphorylase / adenosine deaminase: PL78_14800; purine/pyrimidine-nucleoside phosphorylase: PL78_06515.
3) Guanine => Xanthine. Reaction R01676. No gene is listed for this step.
4) Xanthine => Urate. Reaction R02103 or R02107. No gene is listed for this step.

[Further reactions]
D-Ribose 5-phosphate => 5-Phospho-alpha-D-ribose 1-diphosphate. ATP + D-Ribose 5-phosphate <=> AMP + 5-Phospho-alpha-D-ribose 1-diphosphate (R01049, EC 2.7.6.1). Catalysed by ribose-phosphate pyrophosphokinase: PL78_04235.
1-(5'-Phosphoribosyl)-5-amino-4-imidazolecarboxamide <=> 5-Amino-4-imidazolecarboxyamide. 1-(5'-Phosphoribosyl)-5-amino-4-imidazolecarboxamide + Diphosphate <=> 5-Amino-4-imidazolecarboxyamide + 5-Phospho-alpha-D-ribose 1-diphosphate (R04378, EC 2.4.2.7). Catalysed by adenine phosphoribosyltransferase: PL78_00620.
AMP => Adenine. AMP + H2O <=> Adenine + D-Ribose 5-phosphate (R00182, EC 3.2.2.4). Catalysed by AMP nucleosidase: PL78_05300; pyrimidine/purine-5'-nucleotide nucleosidase: PL78_08700.
Hypoxanthine => IMP. IMP + Diphosphate <=> Hypoxanthine + 5-Phospho-alpha-D-ribose 1-diphosphate (R01132, EC 2.4.2.8). Catalysed by hypoxanthine phosphoribosyltransferase: PL78_14175.
Adenine <=> Deoxyadenosine. Deoxyadenosine + Orthophosphate <=> Adenine + 2-Deoxy-D-ribose 1-phosphate (R02557, EC 2.4.2.1). Catalysed by purine-nucleoside phosphorylase: deoD.
dAMP <=> dADP. ATP + dAMP <=> ADP + dADP (R01547, EC 2.7.4.3). Catalysed by adenylate kinase: adk.
dAMP <=> Deoxyadenosine. dAMP + H2O <=> Deoxyadenosine + Orthophosphate (R02088, EC 3.1.3.5, 3.1.3.89). Catalysed by 5'-nucleotidase: PL78_01255; 5'/3'-nucleotidase: surE; 5'-nucleotidase: PL78_03315; 5'-deoxynucleotidase: PL78_16640; 5'-nucleotidase / UDP-sugar diphosphatase: ushA.
Deoxyadenosine => Deoxyinosine. Deoxyadenosine + H2O <=> Deoxyinosine + Ammonia (R02556, EC 3.5.4.4). Catalysed by adenosine deaminase: PL78_05170.
Deoxyinosine <=> Hypoxanthine. Deoxyinosine + Orthophosphate <=> Hypoxanthine + 2-Deoxy-D-ribose 1-phosphate (R02748, EC 2.4.2.1). Catalysed by purine-nucleoside phosphorylase: deoD.
AMP <=> Adenine. AMP + Diphosphate <=> Adenine + 5-Phospho-alpha-D-ribose 1-diphosphate (R00190, EC 2.4.2.7). Catalysed by adenine phosphoribosyltransferase: PL78_00620.
Inosine <=> IMP. ATP + Inosine <=> ADP + IMP (R01131, EC 2.7.1.73). Catalysed by inosine kinase: PL78_00765.
Adenosine <=> Adenine. Adenosine + Orthophosphate <=> Adenine + alpha-D-Ribose 1-phosphate (R01561, EC 2.4.2.1). Catalysed by purine-nucleoside phosphorylase: deoD; purine-nucleoside/S-methyl-5'-thioadenosine phosphorylase / adenosine deaminase: PL78_14800; purine/pyrimidine-nucleoside phosphorylase: PL78_06515.
Xanthine => Xanthosine 5'-phosphate. Xanthosine 5'-phosphate + Diphosphate <=> Xanthine + 5-Phospho-alpha-D-ribose 1-diphosphate (R02142, EC 2.4.2.22, 2.4.2.8). Catalysed by hypoxanthine phosphoribosyltransferase: PL78_14175; xanthine phosphoribosyltransferase: PL78_06600.
Xanthosine 5'-phosphate => Xanthosine. Xanthosine 5'-phosphate + H2O <=> Xanthosine + Orthophosphate (R02719, EC 3.1.3.5). Catalysed by 5'-nucleotidase: PL78_01255; 5'/3'-nucleotidase: surE; 5'-nucleotidase / UDP-sugar diphosphatase: ushA.
Xanthosine <=> Xanthine. Xanthosine + Orthophosphate <=> Xanthine + alpha-D-Ribose 1-phosphate (R02297, EC 2.4.2.1). Catalysed by purine-nucleoside phosphorylase: deoD; purine/pyrimidine-nucleoside phosphorylase: PL78_06515.
P1,P4-Bis(5'-adenosyl)tetraphosphate => ADP. P1,P4-Bis(5'-adenosyl)tetraphosphate + H2O <=> 2 ADP (R00125, EC 3.6.1.41). Catalysed by bis(5'-nucleosyl)-tetraphosphatase (symmetrical): apaH (PL78_13815).
ATP => AMP. ATP + H2O <=> AMP + Diphosphate (R00087, EC 3.6.1.9). Catalysed by nucleoside triphosphate diphosphatase: mazG (PL78_14340).
ATP => 3',5'-Cyclic AMP. ATP <=> 3',5'-Cyclic AMP + Diphosphate (R00089, EC 4.6.1.1). Catalysed by adenylate cyclase, class 1: cyaA (PL78_07435); adenylate cyclase, class 2: PL78_01815.
3',5'-Cyclic AMP => AMP. 3',5'-Cyclic AMP + H2O <=> AMP (R00191, EC 3.1.4.17, 3.1.4.53). Catalysed by 3',5'-cyclic-nucleotide phosphodiesterase: PL78_01385; 3',5'-cyclic-AMP phosphodiesterase: PL78_09865.
ATP => dATP. ATP + Formate <=> dATP + CO2 + H2O (R11634, EC 1.1.98.6). Catalysed by ribonucleoside-triphosphate reductase (formate): PL78_13260.
GMP => IMP. IMP + Ammonia + NADP+ <=> GMP + NADPH + H+ (R01134, EC 1.7.1.7). Catalysed by GMP reductase: PL78_14060.
GMP <=> Guanosine. ATP + Guanosine <=> ADP + GMP (R01228, EC 2.7.1.73). Catalysed by inosine kinase: PL78_00765.
Guanine => GMP. GMP + Diphosphate <=> Guanine + 5-Phospho-alpha-D-ribose 1-diphosphate (R01229, EC 2.4.2.22, 2.4.2.8). Catalysed by hypoxanthine phosphoribosyltransferase: PL78_14175; xanthine phosphoribosyltransferase: PL78_06600.
dGTP => dGMP. dGTP + H2O <=> dGMP + Diphosphate (R01855, EC 3.6.1.-). Catalysed by XTP/dITP diphosphohydrolase: PL78_09475.
dGMP <=> Deoxyguanosine. dGMP + H2O <=> Deoxyguanosine + Orthophosphate (R01968, EC 3.1.3.5, 3.1.3.89). Catalysed by 5'-nucleotidase: PL78_01255; 5'/3'-nucleotidase: surE; 5'-nucleotidase: PL78_03315; 5'-deoxynucleotidase: PL78_16640; 5'-nucleotidase / UDP-sugar diphosphatase: ushA.
dGMP <=> dGDP. ATP + dGMP <=> ADP + dGDP (R02090, EC 2.7.4.8). Catalysed by guanylate kinase: PL78_08090.
N6-Succino-2-amino-2'-deoxyadenylate => dZMP. N6-Succino-2-amino-2'-deoxyadenylate <=> dZMP + Fumarate (R12851, EC 4.3.2.2). Catalysed by adenylosuccinate lyase: PL78_03265.
dZMP => dZDP. dZMP + ATP <=> dZDP + ADP (R12852, EC 2.7.4.8). Catalysed by guanylate kinase: PL78_08090.
dZDP => dZTP. dZDP + ATP <=> dZTP + ADP (R12853, EC 2.7.4.6). Catalysed by nucleoside-diphosphate kinase: PL78_15510.
Deoxyguanosine <=> Guanine. Deoxyguanosine + Orthophosphate <=> Guanine + 2-Deoxy-D-ribose 1-phosphate (R01969, EC 2.4.2.1). Catalysed by purine-nucleoside phosphorylase: deoD.
dGTP => Deoxyguanosine. dGTP + H2O <=> Deoxyguanosine + Triphosphate (R01856, EC 3.1.5.1). Catalysed by dGTPase: PL78_14315.
GTP => GMP. GTP + H2O <=> GMP + Diphosphate (R00426, EC 3.6.1.9). Catalysed by nucleoside triphosphate diphosphatase: mazG.
GTP => Guanosine 3'-diphosphate 5'-triphosphate. ATP + GTP <=> AMP + Guanosine 3'-diphosphate 5'-triphosphate (R00429, EC 2.7.6.5). Catalysed by GTP pyrophosphokinase: relA (PL78_14335); GTP diphosphokinase / guanosine-3',5'-bis(diphosphate) 3'-diphosphatase: PL78_08100.
Guanosine 3'-diphosphate 5'-triphosphate <=> Guanosine 3',5'-bis(diphosphate). Guanosine 3'-diphosphate 5'-triphosphate + H2O <=> Guanosine 3',5'-bis(diphosphate) + Orthophosphate (R03409, EC 3.6.1.11, 3.6.1.40). Catalysed by exopolyphosphatase / guanosine-5'-triphosphate,3'-diphosphate pyrophosphatase: PL78_15685, PL78_07560.
Guanosine 3',5'-bis(diphosphate) <=> GDP. Guanosine 3',5'-bis(diphosphate) + H2O <=> GDP + Diphosphate (R00336, EC 3.1.7.2). Catalysed by GTP diphosphokinase / guanosine-3',5'-bis(diphosphate) 3'-diphosphatase: PL78_08100.
GTP => 3',5'-Cyclic GMP. GTP <=> 3',5'-Cyclic GMP + Diphosphate (R00434, EC 4.6.1.1). Catalysed by adenylate cyclase, class 1: cyaA; adenylate cyclase, class 2: PL78_01815.
3',5'-Cyclic GMP => GMP. 3',5'-Cyclic GMP + H2O <=> GMP (R01234, EC 3.1.4.17). Catalysed by 3',5'-cyclic-nucleotide phosphodiesterase: PL78_01385.
GTP => dGTP. GTP + Formate <=> dGTP + CO2 + H2O (R11633, EC 1.1.98.6). Catalysed by ribonucleoside-triphosphate reductase (formate): PL78_13260.
ITP => IDP. ITP + H2O <=> IDP + Orthophosphate (R00719, EC 3.6.1.73). Catalysed by inosine/xanthosine triphosphatase: yjjX (PL78_13650).
IDP <=> ITP. ATP + IDP <=> ADP + ITP (R00722, EC 2.7.4.6). Catalysed by nucleoside-diphosphate kinase: PL78_15510.
ITP => IMP. ITP + H2O <=> IMP + Diphosphate (R00720, EC 3.6.1.66). Catalysed by XTP/dITP diphosphohydrolase: PL78_09475; nucleoside triphosphate diphosphatase: mazG.
ADP-ribose => D-Ribose 5-phosphate. ADP-ribose + H2O <=> AMP + D-Ribose 5-phosphate (R01054, EC 3.6.1.13, 3.6.1.-). Catalysed by ADP-ribose diphosphatase: nudF (PL78_09875); ADP compounds hydrolase: nudE (PL78_11645).
alpha-D-Ribose 1-phosphate <=> D-Ribose 5-phosphate (R01057, EC 5.4.2.2, 5.4.2.7). Catalysed by phosphoglucomutase: PL78_01330; phosphopentomutase: PL78_13570, PL78_15385.
XTP => Xanthosine 5'-phosphate. XTP + H2O <=> Xanthosine 5'-phosphate + Diphosphate (R02720, EC 3.6.1.66). Catalysed by XTP/dITP diphosphohydrolase: PL78_09475.
dIDP <=> dITP. ATP + dIDP <=> ADP + dITP (R03530, EC 2.7.4.6). Catalysed by nucleoside-diphosphate kinase: PL78_15510.
dITP => 2'-Deoxyinosine 5'-phosphate. dITP + H2O <=> 2'-Deoxyinosine 5'-phosphate + Diphosphate (R03531, EC 3.6.1.66). Catalysed by XTP/dITP diphosphohydrolase: PL78_09475.
2',3'-Cyclic AMP => 3'-AMP. 2',3'-Cyclic AMP + H2O <=> 3'-AMP (R03537, EC 3.1.4.16). Catalysed by 2',3'-cyclic-nucleotide 2'-phosphodiesterase / 3'-nucleotidase: PL78_01475, cpdB (PL78_12905).
3'-AMP => Adenosine. 3'-AMP + H2O <=> Adenosine + Orthophosphate (R01562, EC 3.1.3.6). Catalysed by 2',3'-cyclic-nucleotide 2'-phosphodiesterase / 3'-nucleotidase: PL78_01475, cpdB; 5'/3'-nucleotidase: surE.
2',3'-Cyclic GMP => Guanosine 3'-phosphate. 2',3'-Cyclic GMP + H2O <=> Guanosine 3'-phosphate (R05135, EC 3.1.4.16). Catalysed by 2',3'-cyclic-nucleotide 2'-phosphodiesterase / 3'-nucleotidase: PL78_01475, cpdB.
Guanosine 3'-phosphate => Guanosine. Guanosine 3'-phosphate + H2O <=> Guanosine + Orthophosphate (R02148, EC 3.1.3.6). Catalysed by 2',3'-cyclic-nucleotide 2'-phosphodiesterase / 3'-nucleotidase: PL78_01475, cpdB; 5'/3'-nucleotidase: surE.
Sulfate => Adenylyl sulfate. ATP + Sulfate <=> Diphosphate + Adenylyl sulfate (R00529, EC 2.7.7.4). Catalysed by sulfate adenylyltransferase subunit 1: cysN (PL78_14415); sulfate adenylyltransferase subunit 2: PL78_14410.
Adenylyl sulfate => 3'-Phosphoadenylyl sulfate. ATP + Adenylyl sulfate <=> ADP + 3'-Phosphoadenylyl sulfate (R00509, EC 2.7.1.25). Catalysed by adenylylsulfate kinase: PL78_14420.

Name of this pathway: Purine metabolism - Yersinia entomophaga
KEGG pathway yeg00230
Class: Metabolism > Nucleotide metabolism

[Modules complete in this genome]
De novo purine biosynthesis, PRPP + glutamine => IMP (M00048)
Adenine ribonucleotide biosynthesis, IMP => ADP,ATP (M00049)
Guanine ribonucleotide biosynthesis, IMP => GDP,GTP (M00050)
Deoxyribonucleotide biosynthesis, ADP/GDP/CDP/UDP => dATP/dGTP/dCTP/dUTP (M00053)
PRPP biosynthesis, ribose-5P => PRPP (M00005)
